# Protein modification > phosphorylation > AGC protein kinase superfamily

Organism: Capsicum annuum
Source: MapMan bin assignment (PLAZA 5.0)

Protein modification > phosphorylation > AGC protein kinase superfamily > protein kinase (MAST) (4):
- CAN.G1126.41
- CAN.G152.15
- CAN.G423.36
- CAN.G843.39

Protein modification > phosphorylation > AGC protein kinase superfamily > protein kinase (PDK) (2):
CAN.G135.49 CAN.G316.5

Protein modification > phosphorylation > AGC protein kinase superfamily > protein kinase (AGC-VI/PKA) (3):
CAN.G30.6, CAN.G628.59, CAN.G659.13

Protein modification > phosphorylation > AGC protein kinase superfamily > protein kinase (AGC-VII/NDR) (8):
CAN.G1030.2, CAN.G1070.9, CAN.G1518.11, CAN.G1583.9, CAN.G1634.8, CAN.G2430.2, CAN.G56.4, CAN.G941.15

Protein modification > phosphorylation > AGC protein kinase superfamily > protein kinase (AGC-VIII) (17):
CAN.G377.31 CAN.G206.89 CAN.G919.12 CAN.G1003.31 CAN.G87.4 CAN.G1263.2 CAN.G824.6 CAN.G1473.8 CAN.G492.55 CAN.G31.14 CAN.G1057.4 CAN.G644.10 CAN.G473.13 CAN.G623.27 CAN.G179.13 CAN.G1039.18 CAN.G134.159

Identifier: 18.4.6
Parent bin: Protein modification > phosphorylation
Child terms with annotated genes: Protein modification > phosphorylation > AGC protein kinase superfamily > protein kinase (MAST) (4); Protein modification > phosphorylation > AGC protein kinase superfamily > protein kinase (PDK) (2); Protein modification > phosphorylation > AGC protein kinase superfamily > protein kinase (AGC-VI/PKA) (3); Protein modification > phosphorylation > AGC protein kinase superfamily > protein kinase (AGC-VII/NDR) (8); Protein modification > phosphorylation > AGC protein kinase superfamily > protein kinase (AGC-VIII) (17)
